Glycerol degradation via glycerol kinase pathway in Paenibacillus wynnii

Class: Polyol metabolism. Proteins placed by automatic annotation (unreviewed entries).

Sub-pathway: sn-glycerol 3-phosphate from glycerol
Step 1 of 1: glycerol kinase (EC 2.7.1.30). Genes: glpK (PWYN_25235, A0A098M5M9)
  glycerol + ATP = sn-glycerol 3-phosphate + ADP + H(+) [RHEA:21644]
